Organism: Secundilactobacillus oryzae JCM 18671. Proteins placed by automatic annotation (unreviewed entries).

Sub-pathway: CO(2) and NH(3) from carbamoyl phosphate
Step 1 of 1: carbamate kinase (EC 2.7.2.2). Genes: arcC (LOSG293_030500, A0A081BGP3)
  hydrogencarbonate + NH4(+) + ATP = carbamoyl phosphate + ADP + H2O + H(+) [RHEA:10152]

Pathway: carbamoyl phosphate degradation (metabolic intermediate metabolism) in Secundilactobacillus oryzae JCM 18671.
